Organism: Musa acuminata
Source: MapMan bin assignment (PLAZA 5.0)

Genes assigned to this bin (1):
- Ma01_g06140

MapMan bin: Cellular respiration > oxidative phosphorylation > cytochrome c oxidase complex > accessory assembly components > component SURF1
Identifier: 2.4.5.2.8
Parent bin: Cellular respiration > oxidative phosphorylation > cytochrome c oxidase complex > accessory assembly components
